Organism: Polioptila caerulea. Proteins placed by automatic annotation (unreviewed entries).

Member: gluconokinase (EC 2.7.1.12). Genes: Idnk (POLCAE_R01350, A0A7K5EKJ9)
  D-gluconate + ATP = 6-phospho-D-gluconate + ADP + H(+) [RHEA:19433]

Pathway: D-gluconate degradation (carbohydrate acid metabolism) in Polioptila caerulea.
